Organism: Streptomyces harbinensis. Proteins placed by automatic annotation (unreviewed entries).

Sub-pathway: L-threonine from L-aspartate
Step 1 of 5: aspartate kinase (EC 2.7.2.4). Genes: SAMN05444716_104504 (A0A1I6TA34)
  L-aspartate + ATP = 4-phospho-L-aspartate + ADP [RHEA:23776]
Step 2 of 5: aspartate-semialdehyde dehydrogenase (EC 1.2.1.11). Genes: asd (SAMN05444716_10244, A0A1I6QHX5)
  L-aspartate 4-semialdehyde + phosphate + NADP(+) = 4-phospho-L-aspartate + NADPH + H(+) [RHEA:24284]
Step 3 of 5: homoserine dehydrogenase (EC 1.1.1.3). Genes: SAMN05444716_11118 (A0A1I6VZF7)
  L-homoserine + NAD(+) = L-aspartate 4-semialdehyde + NADH + H(+) [RHEA:15757]
  L-homoserine + NADP(+) = L-aspartate 4-semialdehyde + NADPH + H(+) [RHEA:15761]
Step 4 of 5: homoserine kinase (EC 2.7.1.39). Genes: thrB (SAMN05444716_11120, A0A1I6VYK7)
  L-homoserine + ATP = O-phospho-L-homoserine + ADP + H(+) [RHEA:13985]
Step 5 of 5: threonine synthase (EC 4.2.3.1). Genes: SAMN05444716_11119 (A0A1I6VYN3)
  O-phospho-L-homoserine + H2O = L-threonine + phosphate [RHEA:10840]

Pathway: L-threonine biosynthesis (amino-acid biosynthesis) in Streptomyces harbinensis.
